Organism: Bacteroides cellulosilyticus DSM 14838
Category: Metabolite Pathway / Metabolic
Propagated by homology from SMP0002040

Description:
Uracil is a pyrimidine nucleobase found in RNA, and can be used as a source of nitrogen for E. coli. There are at least three pathways through which uracil is degraded. This one begins with uracil, which originates from purine degradation. The putative monooxygenase enzyme rutA catalyzes the breakdown of uracil into peroxyaminoacrylate, using FMNH2 as a cofactor. Peroxyaminoacrylate is then broken down into both carbamic acid and 3-aminoacrylate following the addition of a water molecule by the putative isochorismatase family protein rutB. Carbamic acid can then spontaneously, with the addition of a hydrogen ion, split into an ammonium ion and a molecule of carbon dioxide. 3-aminoacrylate, on the other hand, is catalyzed by the UPF0076 protein rutC to form 2-aminoacrylic acid. This compound enters into a reaction catalyzed by protein rutD, which adds a water molecule and hydrogen ion and forms malonic semialdehyde with ammonium being a byproduct. Finally, the putative NADH dehydrogenase/NAD(P)H nitroreductase rutE complex converts malonic semialdehyde into hydroxypropionic acid, which is then used to form other necessary chemicals. The ammonium ions produced will be the important source of nitrogen for the bacteria.

Genes in the diagram:
BACCELL_02796, BACCELL_02167, BACCELL_04723, BACCELL_00336, BACCELL_02134, BACCELL_02960

Compounds and other labels in the diagram:
2-Aminoacrylic acid; 3-Aminoacrylate; Ammonium; an unknown oxidized electron acceptor; an unknown reduced electron acceptor; Carbamic acid; Carbon dioxide; Flavin Mononucleotide; FMNH2; Hydrogen Ion; Hydroxypropionic acid; Malonic semialdehyde; NADP; NADPH; Oxygen; Peroxyaminoacrylate; Protein; Uracil; Water

Pathway: Uracil Degradation III (SMP0470382, PW490610)